Oxidative phosphorylation in Micromonospora yangpuensis

Class: Energy metabolism. Proteins placed by automatic annotation (unreviewed entries).

Member: cytochrome-c oxidase (EC 7.1.1.9). Genes: GA0070617_1457 (A0A1C6U8K7), GA0070617_3430 (A0A1C6USU8)
  4 Fe(II)-[cytochrome c] + O2 + 8 H(+)(in) = 4 Fe(III)-[cytochrome c] + 2 H2O + 4 H(+)(out) [RHEA:11436]
